A KEGG organism pathway
Organism: Cytobacillus sp. BC1816 (Prokaryotes > Bacteria > Bacilli > Cytobacillus)
Derived from the reference map by orthology, which does not show that the pathway is active here.
Only part of this genome's gene assignments is listed here.

## Reactions
  Enzyme N6-(dihydrolipoyl)lysine => Enzyme N6-(lipoyl)lysine. Enzyme N6-(dihydrolipoyl)lysine + NAD+ <=> Enzyme N6-(lipoyl)lysine + NADH + H+ (R07618, EC 1.8.1.4). Catalysed by dihydrolipoyl dehydrogenase: lpdA (ACR42H_08785), lpdA (ACR42H_20090).
  L-Lysine <=> (3S)-3,6-Diaminohexanoate (R00461, EC 5.4.3.2). Catalysed by lysine 2,3-aminomutase: ablA (ACR42H_18665).

The pathway described above: Lysine degradation - Cytobacillus sp. BC1816
KEGG pathway cyx00310
Class: Metabolism > Amino acid metabolism
